# Styrene degradation - Uruburuella suis
KEGG pathway usu00643
Organism: Uruburuella suis (Prokaryotes > Bacteria > Betaproteobacteria > Uruburuella)
Derived from the reference map by orthology, which does not show that the pathway is active here.
Class: Metabolism > Xenobiotics biodegradation and metabolism

[Reactions]
Acrylamide => Acrylic acid. Acrylic acid + Ammonia <=> Acrylamide + H2O (R05551, EC 3.5.1.4). Catalysed by amidase: LVJ78_09845.
3-Vinylcatechol => 2-Hydroxy-6-oxoocta-2,4,7-trienoate. 3-Vinylcatechol + Oxygen <=> 2-Hydroxy-6-oxoocta-2,4,7-trienoate (R05404, EC 1.13.11.2). Catalysed by catechol 2,3-dioxygenase: LVJ78_03670.
2-Phenylacetamide => Phenylacetic acid. 2-Phenylacetamide + H2O <=> Phenylacetic acid + Ammonia (R02540, EC 3.5.1.4). Catalysed by amidase: LVJ78_09845.
